EMBL GEMs Salinicola socius SMB35: Sulfur metabolism
Organism: Salinicola socius SMB35
4 reactions and 1 gene.
The model file names no subsystems; reactions are grouped by the subsystem or pathway that their identifiers have in BiGG, VMH, KEGG or MetaCyc, so a group may be only a fragment of its pathway.

1. FMNH2 dependent monooxygenase
   Reduced FMN + O2 + Taurine => Aminoacetaldehyde + FMN + H+ + H2O + Sulfite  (cytosol)

2. Aminoacetaldehyde oxidation
   Aminoacetaldehyde + H2O + NAD+ => Glycine + 2 H+ + NADH  (cytosol)
   Genes: WP_075569657.1

3. Metanesulfonate reductase  NADPH2, EC 1.8.2.2
   3 H2O + 3 NADP+ + Methanethiol <=> 4 H+ + Methanesulfonate + 3 NADPH  (cytosol)

4. Sulfite reductase (menaquinol) periplasmic
   3 Menaquinol 8 [cytosol] + 2 H+ [periplasm] + Sulfite [periplasm] => 3 Menaquinone 8 [cytosol] + 3 H2O [periplasm] + Hydrogen sulfide [periplasm]